Fatty Acid Metabolism in Sphingomonas rubra CGMCC 1 9113
Subsystem of EMBL GEMs Sphingomonas rubra CGMCC 1 9113, a genome-scale metabolic model of Sphingomonas rubra CGMCC 1 9113. It holds 3 reactions.
The model file names no subsystems; reactions are grouped by the subsystem or pathway that their identifiers have in BiGG, VMH, KEGG or MetaCyc, so a group may be only a fragment of its pathway.

1. PLIPA1E160, EC 3.1.1.32
   H2O + Phosphatidylethanolamine (dihexadecanoyl, n-C16:0) => 2-Acyl-sn-glycero-3-phosphoethanolamine (n-C16:0) + H+ + Hexadecanoate (n-C16:0)  (cytosol)

2. PLIPA1E180, EC 3.1.1.32
   H2O + Phosphatidylethanolamine (dioctadecanoyl, n-C18:0) => 2-Acyl-sn-glycero-3-phosphoethanolamine (n-C18:0) + H+ + Octadecanoate (n-C18:0)  (cytosol)

3. FAS200
   3 H+ + Malonyl-CoA + 2 NADPH + Octadecanoate (n-C18:0) => CO2 + CoA + H2O + 2 NADP+ + Arachidic acid  (cytosol)